IMP biosynthesis via salvage pathway in Bergeyella cardium

Class: Purine metabolism. Proteins placed by automatic annotation (unreviewed entries).

Sub-pathway: IMP from hypoxanthine
Step 1 of 1: hypoxanthine phosphoribosyltransferase (EC 2.4.2.8). Genes: hpt (DBX24_00540, A0A6P1QQW8)
  IMP + diphosphate = hypoxanthine + 5-phospho-alpha-D-ribose 1-diphosphate [RHEA:17973]
  GMP + diphosphate = guanine + 5-phospho-alpha-D-ribose 1-diphosphate [RHEA:25424]
